Pyridoxine 5'-phosphate biosynthesis in Afifella marina DSM 2698

Class: Cofactor biosynthesis. Proteins placed by automatic annotation (unreviewed entries).

Sub-pathway: pyridoxine 5'-phosphate from D-erythrose 4-phosphate
Step 4 of 5: 4-hydroxythreonine-4-phosphate dehydrogenase (EC 1.1.1.262). Genes: pdxA (SAMN03080610_01375, A0A1G5N2B2)
  4-(phosphooxy)-L-threonine + NAD(+) = 3-amino-2-oxopropyl phosphate + CO2 + NADH [RHEA:32275]
Step 5 of 5: pyridoxine 5'-phosphate synthase (EC 2.6.99.2). Genes: pdxJ (SAMN03080610_01268, A0A1G5MZM5)
  3-amino-2-oxopropyl phosphate + 1-deoxy-D-xylulose 5-phosphate = pyridoxine 5'-phosphate + phosphate + 2 H2O + H(+) [RHEA:15265]
